A KEGG organism pathway
Organism: Coxiella burnetii RSA 331 (Prokaryotes > Bacteria > other Gammaproteobacteria > Coxiella)
Projected from a reference pathway through KEGG orthologs, so not all of it need apply to this organism.

## Reactions
Sulfate <=> Adenylyl sulfate. ATP + Sulfate <=> Diphosphate + Adenylyl sulfate (R00529, EC 2.7.7.4). Catalysed by sulfate adenylyltransferase: sat_cysC (COXBURSA331_A0818).
O-Acetyl-L-serine + Hydrogen sulfide => L-Cysteine. O-Acetyl-L-serine + Hydrogen sulfide <=> L-Cysteine + Acetate (R00897, EC 2.5.1.47). Catalysed by cysteine synthase: COXBURSA331_A0059.
3'-Phosphoadenylyl sulfate => Adenylyl sulfate. 3'-Phosphoadenylyl sulfate + H2O <=> Adenylyl sulfate + Orthophosphate (R00508, EC 3.1.3.7). Catalysed by 3'(2'), 5'-bisphosphate nucleotidase: cysQ2 (COXBURSA331_A0819), cysQ1 (COXBURSA331_A0712).
Thiosulfate => Sulfite. Thiosulfate + Cyanide ion <=> Sulfite + Thiocyanate (R01931, EC 2.8.1.1). Catalysed by thiosulfate sulfurtransferase: COXBURSA331_A0701.

This pathway is Sulfur metabolism - Coxiella burnetii RSA 331.
KEGG pathway cbs00920
Class: Metabolism > Energy metabolism

Sulfur is an essential element for life and the metabolism of organic sulfur compounds plays an important role in the global sulfur cycle. Sulfur occurs in various oxidation states ranging from +6 in sulfate to -2 in sulfide (H2S). Sulfate reduction can occur in both an energy consuming assimilatory pathway and an energy producing dissimilatory pathway. The assimilatory pathway, which is found in a wide range of organisms, produces reduced sulfur compounds for the biosynthesis of S-containing amino acids and does not lead to direct excretion of sulfide. In the dissimilatory pathway, which is restricted to obligatory anaerobic bacterial and archaeal lineages, sulfate (or sulfur) is the terminal electron acceptor of the respiratory chain producing large quantities of inorganic sulfide. Both pathways start from the activation of sulfate by reaction with ATP to form adenylyl sulfate (APS). In the assimilatory pathway APS is converted to 3'-phosphoadenylyl sulfate (PAPS) and then reduced to sulfite, and sulfite is further reduced to sulfide by the assimilatory sulfite reductase. In the dissimilatory pathway APS is directly reduced to sulfite, and sulfite is further reduced to sulfide by the dissimilatory sulfite reductase. The capacity for oxidation of sulfur is quite widespread among bacteria and archaea, comprising phototrophs and chemolithoautotrophs. The SOX (sulfur-oxidation) system is a well-known sulfur oxidation pathway and is found in both photosynthetic and non-photosynthetic sulfur-oxidizing bacteria. Green sulfur bacteria and purple sulfur bacteria carry out anoxygenic photosynthesis with reduced sulfur compounds such as sulfide and elemental sulfur, as well as thiosulfate (in some species with the SOX system), as the electron donor for photoautotrophic growth. In some chemolithoautotrophic sulfur oxidizers (such as Thiobacillus denitrificans), it has been suggested that dissimilatory sulfur reduction enzymes operate in the reverse direction, forming a sulfur oxidation pathway from sulfite to APS and then to sulfate.
